Organism: Persephonella marina EX-H1, genome GCF_000021565.1 (Aquificota); 5 of 8 orthologous groups of one pathway present.

- MET3, Sulfate adenylyltransferase small subunit (COG2046; EC 2.7.7.4): PERMA_RS09850 (WP_012676055.1, 386 aa)
  sulfate + ATP + H(+) = adenosine 5'-phosphosulfate + diphosphate
- CysC, Adenylylsulfate kinase (COG0529; EC 2.7.1.25): PERMA_RS09880 (WP_012676021.1, 204 aa)
  adenosine 5'-phosphosulfate + ATP = 3'-phosphoadenylyl sulfate + ADP + H(+)
- CysH, Phosphoadenylyl sulfate (PAPS) reductase (COG0175; EC 1.8.4.8): PERMA_RS02600 (WP_012675563.1, 235 aa)
  [thioredoxin]-disulfide + sulfite + adenosine 3',5'-bisphosphate + 2 H(+) = [thioredoxin]-dithiol + 3'-phosphoadenylyl sulfate
- CysI, Sulfite reductase beta subunit (hemoprotein) (COG0155; EC 1.8.1.2): PERMA_RS04435 (WP_012675845.1, 638 aa), PERMA_RS10460 (WP_012676704.1, 762 aa)
  hydrogen sulfide + 3 NADP(+) + 3 H2O = sulfite + 3 NADPH + 4 H(+)
- CysK, Cysteine synthase (COG0031; EC 2.5.1.47): PERMA_RS07850 (WP_012676510.1, 315 aa)
  O-acetyl-L-serine + hydrogen sulfide = L-cysteine + acetate
Not found in this genome: CysN (COG2895), CysJ (COG0369), CysE (COG1045)

Pathway or system: Cysteine biosynthesis.
